A KEGG organism pathway
Organism: Variovorax boronicumulans (Prokaryotes > Bacteria > Betaproteobacteria > Variovorax)
The steps and any description are KEGG's general ones. This genome's genes are matched to them by orthology.

Genes:
- CKY39_23340: DNA mismatch repair protein MutS [K03555]
- CKY39_02325: ATP-dependent DNA helicase [K03657; EC 5.6.2.4]
- CKY39_09540: DNA helicase II [K03657; EC 5.6.2.4]
- CKY39_16665: exodeoxyribonuclease I [K01141; EC 3.1.11.1]
- xseA (CKY39_16580): exodeoxyribonuclease VII large subunit [K03601; EC 3.1.11.6]
- xseB (CKY39_09800): exodeoxyribonuclease VII small subunit [K03602; EC 3.1.11.6]
- recJ (CKY39_06395): single-stranded-DNA-specific exonuclease RecJ [K07462; EC 3.1.-.-]
- CKY39_02155: single-stranded DNA-binding protein [K03111]
- CKY39_00010: DNA polymerase III subunit beta [K02338; EC 2.7.7.7]
- dnaX (CKY39_19345): DNA polymerase III, subunit gamma and tau [K02343; EC 2.7.7.7]
- CKY39_02420: DNA polymerase III subunit delta [K02340; EC 2.7.7.7]
- CKY39_17070: DNA polymerase III subunit delta' [K02341; EC 2.7.7.7]
- CKY39_20355: DNA polymerase III subunit epsilon [K02342; EC 2.7.7.7]
- CKY39_18170: DNA polymerase III subunit chi [K02339; EC 2.7.7.7]
- ligA (CKY39_17645): DNA ligase (NAD(+)) LigA [K01972; EC 6.5.1.2]
- CKY39_16295: restriction endonuclease subunit M [K06223; EC 2.1.1.72]

This pathway is Mismatch repair - Variovorax boronicumulans.
KEGG pathway vbo03430
Class: Genetic Information Processing > Replication and repair

DNA mismatch repair (MMR) is a highly conserved biological pathway that plays a key role in maintaining genomic stability. MMR corrects DNA mismatches generated during DNA replication, thereby preventing mutations from becoming permanent in dividing cells. MMR also suppresses homologous recombination and was recently shown to play a role in DNA damage signaling. Defects in MMR are associated with genome-wide instability, predisposition to certain types of cancer including HNPCC, resistance to certain chemotherapeutic agents, and abnormalities in meiosis and sterility in mammalian systems. The Escherichia coli MMR pathway has been extensively studied and is well characterized. In E. coli, the mismatch-activated MutS-MutL-ATP complex licenses MutH to incise the nearest unmethylated GATC sequence. UvrD and an exonuclease generate a gap. This gap is filled by pol III and DNA ligase. The GATC sites are then methylated by Dam. Several human MMR proteins have been identified based on their homology to E. coli MMR proteins. These include human homologs of MutS and MutL. Although E. coli MutS and MutL proteins are homodimers, human MutS and MutL homologs are heterodimers. The role of hemimethylated dGATC sites as a signal for strand discrimination is not conserved from E. coli to human. Human MMR is presumed to be nick-directed in vivo, and is thought to discriminate daughter and template strands using a strand-specific nick.
